Riboflavin/FAD biosynthesis in Acaryochloris marina MBIC11017

Genome GCF_000018105.1 (Cyanobacteriota); 8 of 12 orthologous groups present.

- ribA, GTP cyclohydrolase II (COG0807; EC 3.5.4.25): AM1_RS02660 (WP_012161257.1, 560 aa)
- ArfB, 2-amino-5-formylamino-6-ribosylaminopyrimidin-4-one 5'-monophosphate deformylase (COG1402; EC 3.5.1.102): AM1_RS14995 (WP_041659885.1, 248 aa)
- RibD1, Diaminohydroxyphosphoribosylaminopyrimidine deaminase (COG0117; EC 3.5.4.26): AM1_RS17485 (WP_012164206.1, 387 aa)
- RibD2, 5-amino-6-(5-phosphoribosylamino)uracil reductase (COG1985; EC 1.1.1.193): AM1_RS08625 (WP_012162450.1, 230 aa), AM1_RS17485 (WP_012164206.1, 387 aa)
- RibB, 3,4-dihydroxy-2-butanone 4-phosphate synthase (COG0108; EC 4.1.99.12): AM1_RS02660 (WP_012161257.1, 560 aa)
- RibE, 6,7-dimethyl-8-ribityllumazine synthase (COG0054; EC 2.5.1.78): AM1_RS04490 (WP_012161609.1, 197 aa)
- RibC, Riboflavin synthase (COG0307; EC 2.5.1.9): AM1_RS08860 (WP_012162497.1, 222 aa)
- RibF1, FAD synthase (COG0196; EC 2.7.7.2): AM1_RS11995 (WP_012163110.1, 307 aa)
Not found in this genome: gch3 (COG2429), RibCA (COG1731), RifK (COG1339), RibL (COG0615)
